One subsystem of EMBL GEMs Buchnera aphidicola str Ak Acyrthosiphon kondoi, a genome-scale metabolic model of Buchnera aphidicola str Ak Acyrthosiphon kondoi: 21 reactions and 14 genes.
The model file names no subsystems; reactions are grouped by the subsystem or pathway that their identifiers have in BiGG, VMH, KEGG or MetaCyc, so a group may be only a fragment of its pathway.

1. Acetylornithine deacetylase, EC 3.5.1.16
   N2-Acetyl-L-ornithine + H2O -> Acetate + Ornithine  (cytosol)
   Genes: WP_014499216.1

2. Ornithine carbamoyltransferase, EC 2.1.3.3
   Carbamoyl phosphate + Ornithine <-> L-Citrulline + H+ + Phosphate  (cytosol)
   Genes: WP_014499514.1

3. Argininosuccinate synthase, EC 6.3.4.5
   L-Aspartate + ATP + L-Citrulline -> AMP + N(omega)-(L-Arginino)succinate + H+ + Diphosphate  (cytosol)
   Genes: WP_014499219.1 or WP_014499220.1

4. Argininosuccinate lyase, EC 4.3.2.1
   N(omega)-(L-Arginino)succinate <-> L-Arginine + Fumarate  (cytosol)
   Genes: WP_014499220.1

5. Arginine succinyltransferase, EC 2.3.1.109
   L-Arginine + Succinyl-CoA -> CoA + H+ + N2-Succinyl-L-arginine  (cytosol)

6. Succinylarginine dihydrolase, EC 3.5.3.23
   2 H+ + 2 H2O + N2-Succinyl-L-arginine -> CO2 + 2 Ammonium + N2-Succinyl-L-ornithine  (cytosol)
   Genes: WP_014499664.1

7. Succinylornithine transaminase, EC 2.6.1.81
   2-Oxoglutarate + N2-Succinyl-L-ornithine -> L-Glutamate + N2-Succinyl-L-glutamate 5-semialdehyde  (cytosol)
   Genes: WP_014499664.1

8. N-acetylglutamate synthase, EC 2.3.1.1
   Acetyl-CoA + L-Glutamate -> N-Acetyl-L-glutamate + CoA + H+  (cytosol)
   Genes: WP_014499593.1

9. Acetylglutamate kinase, EC 2.7.2.8
   N-Acetyl-L-glutamate + ATP -> N-Acetyl-L-glutamyl 5-phosphate + ADP  (cytosol)
   Genes: WP_014499218.1

10. N-acetyl-g-glutamyl-phosphate reductase, EC 1.2.1.38
   N-Acetyl-L-glutamate 5-semialdehyde + NADP+ + Phosphate <-> N-Acetyl-L-glutamyl 5-phosphate + H+ + NADPH  (cytosol)
   Genes: WP_014499217.1

11. Acetylornithine transaminase, EC 2.6.1.11
   N2-Acetyl-L-ornithine + 2-Oxoglutarate <-> N-Acetyl-L-glutamate 5-semialdehyde + L-Glutamate  (cytosol)
   Genes: WP_014499664.1

12. N-acetylornithine deacetylase
   N-Acetyl-L-glutamate 5-semialdehyde + H2O -> Acetate + L-Glutamate 5-semialdehyde  (cytosol)
   Genes: WP_014499216.1

13. L-glutamate 5-semialdehyde dehydratase (spontaneous)
   L-Glutamate 5-semialdehyde -> 1-Pyrroline-5-carboxylate + H+ + H2O  (cytosol)
   Genes: none (spontaneous)

14. 1-pyrroline-5-carboxylate dehydrogenase, EC 1.5.1.12
   1-Pyrroline-5-carboxylate + 2 H2O + NAD+ -> L-Glutamate + H+ + NADH  (cytosol)

15. Succinylglutamic semialdehyde dehydrogenase, EC 1.2.1.71
   H2O + NAD+ + N2-Succinyl-L-glutamate 5-semialdehyde -> 2 H+ + NADH + N2-Succinyl-L-glutamate  (cytosol)

16. Succinylglutamate desuccinylase, EC 3.5.1.96
   H2O + N2-Succinyl-L-glutamate -> L-Glutamate + Succinate  (cytosol)

17. Adenosylmethionine decarboxylase, EC 4.1.1.50
   S-Adenosyl-L-methionine + H+ -> S-Adenosylmethioninamine + CO2  (cytosol)
   Genes: WP_014499366.1

18. Spermidine synthase, EC 2.5.1.16
   S-Adenosylmethioninamine + Putrescine -> 5-Methylthioadenosine + H+ + Spermidine  (cytosol)
   Genes: WP_014499367.1

19. Methylthioadenosine nucleosidase, EC 3.2.2.9
   5-Methylthioadenosine + H2O -> 5-Methylthio-D-ribose + Adenine  (cytosol)
   Genes: WP_014499368.1

20. Aminopeptidase (pro-gly)
   H2O + L-Prolinylglycine -> Glycine + L-Proline  (cytosol)
   Genes: WP_014499513.1

21. Carbamoyl-phosphate synthase (glutamine-hydrolysing), EC 6.3.5.5
   2 ATP + L-Glutamine + H2O + Bicarbonate -> 2 ADP + Carbamoyl phosphate + L-Glutamate + 2 H+ + Phosphate  (cytosol)
   Genes: WP_014499304.1 or WP_014499305.1 or (WP_014499304.1 and WP_014499305.1)

Subsystem: Arginine and proline metabolism